Glycerol fermentation in Ustilaginoidea virens

Class: Polyol metabolism. Proteins placed by automatic annotation (unreviewed entries).

Sub-pathway: glycerone phosphate from glycerol (oxidative route)
Step 2 of 2: glycerone kinase (EC 2.7.1.29); triokinase (EC 2.7.1.28). Genes: UV8b_06932 (A0A8E5HW78)
  dihydroxyacetone + ATP = dihydroxyacetone phosphate + ADP + H(+) [RHEA:15773]
  D-glyceraldehyde + ATP = D-glyceraldehyde 3-phosphate + ADP + H(+) [RHEA:13941]
